KDO(2)-lipid A biosynthesis in Pannonibacter indicus

Class: Glycolipid biosynthesis. Proteins placed by automatic annotation (unreviewed entries).

Other members. Genes: acpP (Ga0061067_10495, A0A0K6HXB3)
